ADP-L-glycero-beta-D-manno-heptose biosynthesis in Tolumonas osonensis

Class: Nucleotide-sugar biosynthesis. Proteins placed by automatic annotation (unreviewed entries).

Sub-pathway: ADP-L-glycero-beta-D-manno-heptose from D-glycero-beta-D-manno-heptose 7-phosphate
Step 3 of 4: D-glycero-beta-D-manno-heptose 1-phosphate adenylyltransferase (EC 2.7.7.70); D-glycero-beta-D-manno-heptose-7-phosphate kinase (EC 2.7.1.167). Genes: hldE (HNR75_000420, A0A841GGS6)
  D-glycero-beta-D-manno-heptose 1-phosphate + ATP + H(+) = ADP-D-glycero-beta-D-manno-heptose + diphosphate [RHEA:27465]
  D-glycero-beta-D-manno-heptose 7-phosphate + ATP = D-glycero-beta-D-manno-heptose 1,7-bisphosphate + ADP + H(+) [RHEA:27473]
Step 4 of 4: ADP-glyceromanno-heptose 6-epimerase (EC 5.1.3.20). Genes: hldD (HNR75_002864, A0A841GH62)
  ADP-D-glycero-beta-D-manno-heptose = ADP-L-glycero-beta-D-manno-heptose [RHEA:17577]
